Novobiocin biosynthesis - Streptococcus chenjunshii
KEGG pathway schj00401
Organism: Streptococcus chenjunshii (Prokaryotes > Bacteria > Bacilli > Streptococcus)
Derived from the reference map by orthology, which does not show that the pathway is active here.
Only part of this genome's gene assignments is listed here.
Class: Metabolism > Biosynthesis of other secondary metabolites

## Reactions
- L-Tyrosine <=> 3-(4-Hydroxyphenyl)pyruvate. L-Tyrosine + 2-Oxoglutarate <=> 3-(4-Hydroxyphenyl)pyruvate + L-Glutamate (R00734, EC 2.6.1.9). Catalysed by histidinol-phosphate aminotransferase: DDV21_007700.
